Nitrogen metabolism - Sanguibacter keddieii
KEGG pathway ske00910
Organism: Sanguibacter keddieii (Prokaryotes > Bacteria > Actinomycetota > Sanguibacter)
Genes are placed on KEGG's reference pathway by orthology. The organism may not use every step.
Class: Metabolism > Energy metabolism

## Reactions
- Nitrite => Ammonia. Ammonia + 3 NAD+ + 2 H2O <=> Nitrite + 3 NADH + 3 H+ (R00787, EC 1.7.1.15). Catalysed by nitrite reductase (NADH) large subunit: Sked_00860, Sked_32860; nitrite reductase (NADH) small subunit: Sked_00870, Sked_32850.
- Ammonia => L-Glutamine. ATP + L-Glutamate + Ammonia <=> ADP + Orthophosphate + L-Glutamine (R00253, EC 6.3.1.2). Catalysed by glutamine synthetase: Sked_13790, Sked_15370, Sked_15270.
- L-Glutamate <=> Ammonia. L-Glutamate + NAD+ + H2O <=> 2-Oxoglutarate + Ammonia + NADH + H+ (R00243, EC 1.4.1.3). Catalysed by glutamate dehydrogenase (NAD(P)+): Sked_08360.
- L-Glutamate <=> Ammonia. L-Glutamate + NADP+ + H2O <=> 2-Oxoglutarate + Ammonia + NADPH + H+ (R00248, EC 1.4.1.13, 1.4.1.3, 1.4.1.4). Catalysed by glutamate dehydrogenase (NAD(P)+): Sked_08360; glutamate dehydrogenase (NADP+): Sked_34200; glutamate synthase (NADPH) large chain: Sked_20710; glutamate synthase (NADPH) small chain: Sked_20700.
- L-Glutamine => L-Glutamate. 2 L-Glutamate + NADP+ <=> L-Glutamine + 2-Oxoglutarate + NADPH + H+ (R00114, EC 1.4.1.13). Catalysed by glutamate synthase (NADPH) large chain: Sked_20710; glutamate synthase (NADPH) small chain: Sked_20700.
- CO2 => HCO3-. HCO3- + H+ <=> CO2 + H2O (R10092, EC 4.2.1.1). Catalysed by carbonic anhydrase: Sked_26460.
